Propanoate degradation in Streptomyces pratensis ATCC 33331

Class: Organic acid metabolism. Proteins placed by automatic annotation (unreviewed entries).

Member: aconitate hydratase (EC 4.2.1.3). Genes: Sfla_1251 (A0A8D3WDE2)
  citrate = D-threo-isocitrate [RHEA:10336]
Member: 3-isopropylmalate dehydratase (EC 4.2.1.33). Genes: leuC (Sfla_1749, A0A8D3WIL8)
  (2R,3S)-3-isopropylmalate = (2S)-2-isopropylmalate [RHEA:32287]
